1,4-dihydroxy-2-naphthoate biosynthesis in Thermoflexus hugenholtzii JAD2

Class: Quinol/quinone metabolism. Proteins placed by automatic annotation (unreviewed entries).

Other members. Genes: SAMN02746019_00025800 (A0A212QMV2)
